Fatty acid biosynthesis - Pseudomonas vanderleydeniana
KEGG pathway pvw00061
Organism: Pseudomonas vanderleydeniana (Prokaryotes > Bacteria > other Gammaproteobacteria > Pseudomonas)
Derived from the reference map by orthology, which does not show that the pathway is active here.
Class: Metabolism > Lipid metabolism

Fatty acid biosynthesis, elongation (module M00083, complete in this genome):
(1) Acetyl-[acyl-carrier protein] + Malonyl-[acyl-carrier protein] => Acetoacetyl-[acp]. Acetyl-[acyl-carrier protein] + Malonyl-[acyl-carrier protein] <=> Acetoacetyl-[acp] + CO2 + Acyl-carrier protein (R04355, EC 2.3.1.179, 2.3.1.41). Catalysed by 3-oxoacyl-[acyl-carrier-protein] synthase I: HU752_003170, fabB (HU752_025230); 3-oxoacyl-[acyl-carrier-protein] synthase II: HU752_003155, fabF (HU752_019005), fabF (HU752_024505).
(2) Acetoacetyl-[acp] <=> (3R)-3-Hydroxybutanoyl-[acyl-carrier protein]. (3R)-3-Hydroxybutanoyl-[acyl-carrier protein] + NADP+ <=> Acetoacetyl-[acp] + NADPH + H+ (R04533, EC 1.1.1.100). Catalysed by 3-oxoacyl-[acyl-carrier protein] reductase: HU752_002090, HU752_003160, HU752_004205, HU752_011610, HU752_017295, HU752_020645, HU752_022180, HU752_024145, fabG (HU752_024515).
(3) (3R)-3-Hydroxybutanoyl-[acyl-carrier protein] <=> But-2-enoyl-[acyl-carrier protein]. (3R)-3-Hydroxybutanoyl-[acyl-carrier protein] <=> But-2-enoyl-[acyl-carrier protein] + H2O (R04428, EC 4.2.1.59). Catalysed by 3-hydroxyacyl-[acyl-carrier protein] dehydratase / trans-2-decenoyl-[acyl-carrier protein] isomerase: fabA (HU752_025225); 3-hydroxyacyl-[acyl-carrier-protein] dehydratase: fabZ (HU752_006975).
(4) But-2-enoyl-[acyl-carrier protein] <=> Butyryl-[acp]. Butyryl-[acp] + NAD+ <=> But-2-enoyl-[acyl-carrier protein] + NADH + H+ (R04429, EC 1.3.1.9). Catalysed by enoyl-[acyl-carrier protein] reductase / trans-2-enoyl-CoA reductase (NAD+): HU752_018595.
(5) Butyryl-[acp] + Malonyl-[acyl-carrier protein] => 3-Oxohexanoyl-[acp]. Butyryl-[acp] + Malonyl-[acyl-carrier protein] <=> 3-Oxohexanoyl-[acp] + CO2 + Acyl-carrier protein (R04952, EC 2.3.1.179, 2.3.1.41). Catalysed by 3-oxoacyl-[acyl-carrier-protein] synthase I: HU752_003170, fabB; 3-oxoacyl-[acyl-carrier-protein] synthase II: HU752_003155, fabF.
(6) 3-Oxohexanoyl-[acp] <=> (3R)-3-Hydroxyhexanoyl-[acyl-carrier protein]. (3R)-3-Hydroxyhexanoyl-[acyl-carrier protein] + NADP+ <=> 3-Oxohexanoyl-[acp] + NADPH + H+ (R04953, EC 1.1.1.100). Catalysed by 3-oxoacyl-[acyl-carrier protein] reductase: HU752_002090, HU752_003160, HU752_004205, HU752_011610, HU752_017295, HU752_020645, HU752_022180, HU752_024145, fabG.
(7) (3R)-3-Hydroxyhexanoyl-[acyl-carrier protein] <=> trans-Hex-2-enoyl-[acp]. (3R)-3-Hydroxyhexanoyl-[acyl-carrier protein] <=> trans-Hex-2-enoyl-[acp] + H2O (R04954, EC 4.2.1.59). Catalysed by 3-hydroxyacyl-[acyl-carrier protein] dehydratase / trans-2-decenoyl-[acyl-carrier protein] isomerase: fabA; 3-hydroxyacyl-[acyl-carrier-protein] dehydratase: fabZ.
(8) trans-Hex-2-enoyl-[acp] <=> Hexanoyl-[acp]. Hexanoyl-[acp] + NAD+ <=> trans-Hex-2-enoyl-[acp] + NADH + H+ (R04955, EC 1.3.1.9). Catalysed by enoyl-[acyl-carrier protein] reductase / trans-2-enoyl-CoA reductase (NAD+): HU752_018595.
(9) Hexanoyl-[acp] + Malonyl-[acyl-carrier protein] => 3-Oxooctanoyl-[acp]. Hexanoyl-[acp] + Malonyl-[acyl-carrier protein] <=> 3-Oxooctanoyl-[acp] + CO2 + Acyl-carrier protein (R04957, EC 2.3.1.179, 2.3.1.41). Catalysed by 3-oxoacyl-[acyl-carrier-protein] synthase I: HU752_003170, fabB; 3-oxoacyl-[acyl-carrier-protein] synthase II: HU752_003155, fabF.
(10) 3-Oxooctanoyl-[acp] <=> (3R)-3-Hydroxyoctanoyl-[acyl-carrier protein]. (3R)-3-Hydroxyoctanoyl-[acyl-carrier protein] + NADP+ <=> 3-Oxooctanoyl-[acp] + NADPH + H+ (R04536, EC 1.1.1.100). Catalysed by 3-oxoacyl-[acyl-carrier protein] reductase: HU752_002090, HU752_003160, HU752_004205, HU752_011610, HU752_017295, HU752_020645, HU752_022180, HU752_024145, fabG.
(11) (3R)-3-Hydroxyoctanoyl-[acyl-carrier protein] <=> trans-Oct-2-enoyl-[acp]. (3R)-3-Hydroxyoctanoyl-[acyl-carrier protein] <=> trans-Oct-2-enoyl-[acp] + H2O (R04537, EC 4.2.1.59). Catalysed by 3-hydroxyacyl-[acyl-carrier protein] dehydratase / trans-2-decenoyl-[acyl-carrier protein] isomerase: fabA; 3-hydroxyacyl-[acyl-carrier-protein] dehydratase: fabZ.
(12) trans-Oct-2-enoyl-[acp] <=> Octanoyl-[acp]. Octanoyl-[acp] + NAD+ <=> trans-Oct-2-enoyl-[acp] + NADH + H+ (R04958, EC 1.3.1.9). Catalysed by enoyl-[acyl-carrier protein] reductase / trans-2-enoyl-CoA reductase (NAD+): HU752_018595.
(13) Octanoyl-[acp] + Malonyl-[acyl-carrier protein] => 3-Oxodecanoyl-[acp]. Octanoyl-[acp] + Malonyl-[acyl-carrier protein] <=> 3-Oxodecanoyl-[acp] + CO2 + Acyl-carrier protein (R04960, EC 2.3.1.179, 2.3.1.41). Catalysed by 3-oxoacyl-[acyl-carrier-protein] synthase I: HU752_003170, fabB; 3-oxoacyl-[acyl-carrier-protein] synthase II: HU752_003155, fabF.
(14) 3-Oxodecanoyl-[acp] <=> (3R)-3-Hydroxydecanoyl-[acyl-carrier protein]. (3R)-3-Hydroxydecanoyl-[acyl-carrier protein] + NADP+ <=> 3-Oxodecanoyl-[acp] + NADPH (R04534, EC 1.1.1.100). Catalysed by 3-oxoacyl-[acyl-carrier protein] reductase: HU752_002090, HU752_003160, HU752_004205, HU752_011610, HU752_017295, HU752_020645, HU752_022180, HU752_024145, fabG.
(15) (3R)-3-Hydroxydecanoyl-[acyl-carrier protein] <=> trans-Dec-2-enoyl-[acp]. (3R)-3-Hydroxydecanoyl-[acyl-carrier protein] <=> trans-Dec-2-enoyl-[acp] + H2O (R04535, EC 4.2.1.59). Catalysed by 3-hydroxyacyl-[acyl-carrier protein] dehydratase / trans-2-decenoyl-[acyl-carrier protein] isomerase: fabA; 3-hydroxyacyl-[acyl-carrier-protein] dehydratase: fabZ.
(16) trans-Dec-2-enoyl-[acp] <=> Decanoyl-[acp]. Decanoyl-[acp] + NAD+ <=> trans-Dec-2-enoyl-[acp] + NADH + H+ (R04961, EC 1.3.1.9). Catalysed by enoyl-[acyl-carrier protein] reductase / trans-2-enoyl-CoA reductase (NAD+): HU752_018595.
(17) Decanoyl-[acp] + Malonyl-[acyl-carrier protein] => 3-Oxododecanoyl-[acp]. Decanoyl-[acp] + Malonyl-[acyl-carrier protein] <=> 3-Oxododecanoyl-[acp] + CO2 + Acyl-carrier protein (R04963, EC 2.3.1.179, 2.3.1.41). Catalysed by 3-oxoacyl-[acyl-carrier-protein] synthase I: HU752_003170, fabB; 3-oxoacyl-[acyl-carrier-protein] synthase II: HU752_003155, fabF.
(18) 3-Oxododecanoyl-[acp] <=> (3R)-3-Hydroxydodecanoyl-[acyl-carrier protein]. (3R)-3-Hydroxydodecanoyl-[acyl-carrier protein] + NADP+ <=> 3-Oxododecanoyl-[acp] + NADPH + H+ (R04964, EC 1.1.1.100). Catalysed by 3-oxoacyl-[acyl-carrier protein] reductase: HU752_002090, HU752_003160, HU752_004205, HU752_011610, HU752_017295, HU752_020645, HU752_022180, HU752_024145, fabG.
(19) (3R)-3-Hydroxydodecanoyl-[acyl-carrier protein] <=> trans-Dodec-2-enoyl-[acp]. (3R)-3-Hydroxydodecanoyl-[acyl-carrier protein] <=> trans-Dodec-2-enoyl-[acp] + H2O (R04965, EC 4.2.1.59). Catalysed by 3-hydroxyacyl-[acyl-carrier protein] dehydratase / trans-2-decenoyl-[acyl-carrier protein] isomerase: fabA; 3-hydroxyacyl-[acyl-carrier-protein] dehydratase: fabZ.
(20) trans-Dodec-2-enoyl-[acp] <=> Dodecanoyl-[acyl-carrier protein]. Dodecanoyl-[acyl-carrier protein] + NAD+ <=> trans-Dodec-2-enoyl-[acp] + NADH + H+ (R04724, EC 1.3.1.9). Catalysed by enoyl-[acyl-carrier protein] reductase / trans-2-enoyl-CoA reductase (NAD+): HU752_018595.
(21) Dodecanoyl-[acyl-carrier protein] + Malonyl-[acyl-carrier protein] => 3-Oxotetradecanoyl-[acp]. Dodecanoyl-[acyl-carrier protein] + Malonyl-[acyl-carrier protein] <=> 3-Oxotetradecanoyl-[acp] + CO2 + Acyl-carrier protein (R04726, EC 2.3.1.179, 2.3.1.41). Catalysed by 3-oxoacyl-[acyl-carrier-protein] synthase I: HU752_003170, fabB; 3-oxoacyl-[acyl-carrier-protein] synthase II: HU752_003155, fabF.
(22) 3-Oxotetradecanoyl-[acp] <=> (3R)-3-Hydroxytetradecanoyl-[acyl-carrier protein]. (3R)-3-Hydroxytetradecanoyl-[acyl-carrier protein] + NADP+ <=> 3-Oxotetradecanoyl-[acp] + NADPH + H+ (R04566, EC 1.1.1.100). Catalysed by 3-oxoacyl-[acyl-carrier protein] reductase: HU752_002090, HU752_003160, HU752_004205, HU752_011610, HU752_017295, HU752_020645, HU752_022180, HU752_024145, fabG.
(23) (3R)-3-Hydroxytetradecanoyl-[acyl-carrier protein] <=> trans-Tetradec-2-enoyl-[acp]. (3R)-3-Hydroxytetradecanoyl-[acyl-carrier protein] <=> trans-Tetradec-2-enoyl-[acp] + H2O (R04568, EC 4.2.1.59). Catalysed by 3-hydroxyacyl-[acyl-carrier protein] dehydratase / trans-2-decenoyl-[acyl-carrier protein] isomerase: fabA; 3-hydroxyacyl-[acyl-carrier-protein] dehydratase: fabZ.
(24) trans-Tetradec-2-enoyl-[acp] <=> Tetradecanoyl-[acp]. Tetradecanoyl-[acp] + NAD+ <=> trans-Tetradec-2-enoyl-[acp] + NADH + H+ (R04966, EC 1.3.1.9). Catalysed by enoyl-[acyl-carrier protein] reductase / trans-2-enoyl-CoA reductase (NAD+): HU752_018595.
(25) Tetradecanoyl-[acp] + Malonyl-[acyl-carrier protein] => 3-Oxohexadecanoyl-[acp]. Tetradecanoyl-[acp] + Malonyl-[acyl-carrier protein] <=> 3-Oxohexadecanoyl-[acp] + CO2 + Acyl-carrier protein (R04968, EC 2.3.1.179, 2.3.1.41). Catalysed by 3-oxoacyl-[acyl-carrier-protein] synthase I: HU752_003170, fabB; 3-oxoacyl-[acyl-carrier-protein] synthase II: HU752_003155, fabF.
(26) 3-Oxohexadecanoyl-[acp] <=> (3R)-3-Hydroxypalmitoyl-[acyl-carrier protein]. (3R)-3-Hydroxypalmitoyl-[acyl-carrier protein] + NADP+ <=> 3-Oxohexadecanoyl-[acp] + NADPH + H+ (R04543, EC 1.1.1.100). Catalysed by 3-oxoacyl-[acyl-carrier protein] reductase: HU752_002090, HU752_003160, HU752_004205, HU752_011610, HU752_017295, HU752_020645, HU752_022180, HU752_024145, fabG.
(27) (3R)-3-Hydroxypalmitoyl-[acyl-carrier protein] <=> trans-Hexadec-2-enoyl-[acp]. (3R)-3-Hydroxypalmitoyl-[acyl-carrier protein] <=> trans-Hexadec-2-enoyl-[acp] + H2O (R04544, EC 4.2.1.59). Catalysed by 3-hydroxyacyl-[acyl-carrier protein] dehydratase / trans-2-decenoyl-[acyl-carrier protein] isomerase: fabA; 3-hydroxyacyl-[acyl-carrier-protein] dehydratase: fabZ.
(28) trans-Hexadec-2-enoyl-[acp] <=> Hexadecanoyl-[acp]. Hexadecanoyl-[acp] + NAD+ <=> trans-Hexadec-2-enoyl-[acp] + NADH + H+ (R04969, EC 1.3.1.9). Catalysed by enoyl-[acyl-carrier protein] reductase / trans-2-enoyl-CoA reductase (NAD+): HU752_018595.

Fatty acid biosynthesis, initiation (module M00082, complete in this genome):
(1) Acetyl-CoA <=> Malonyl-CoA. ATP + Acetyl-CoA + HCO3- <=> ADP + Orthophosphate + Malonyl-CoA (R00742, EC 6.4.1.2). Catalysed by acetyl-CoA carboxylase, biotin carboxylase subunit: accC (HU752_004050); acetyl-CoA carboxylase carboxyl transferase subunit alpha: HU752_007000; acetyl-CoA carboxylase carboxyl transferase subunit beta: accD (HU752_010975); acetyl-CoA carboxylase biotin carboxyl carrier protein: accB (HU752_004055).
(2) Malonyl-CoA => Malonyl-[acyl-carrier protein]. Malonyl-CoA + Acyl-carrier protein <=> CoA + Malonyl-[acyl-carrier protein] (R01626, EC 2.3.1.39). Catalysed by [acyl-carrier-protein] S-malonyltransferase: fabD (HU752_024520).
(3) From the substrate of step 1: Acetyl-CoA => Acetyl-[acyl-carrier protein]. Reaction R01624. No gene is listed for this step.
(4) Acetyl-[acyl-carrier protein] + Malonyl-[acyl-carrier protein] => Acetoacetyl-[acp]. Reaction R04355 (HU752_003170, fabB, HU752_003155, fabF), as in step 1 of module M00083.
  Alternative to steps 3-4: Acetyl-CoA + Malonyl-[acyl-carrier protein] => Acetoacetyl-[acp]. Acetyl-CoA + Malonyl-[acyl-carrier protein] <=> Acetoacetyl-[acp] + CoA + CO2 (R10707, EC 2.3.1.180). Catalysed by 3-oxoacyl-[acyl-carrier-protein] synthase III: HU752_009080.

Further reactions:
  Hexadecanoic acid => Palmitoyl-CoA. ATP + Hexadecanoic acid + CoA <=> AMP + Palmitoyl-CoA + Diphosphate (R01280, EC 6.2.1.3). Catalysed by long-chain-fatty-acid---CoA ligase: HU752_017280, HU752_018960, HU752_025185, fadD1 (HU752_026355), fadD2 (HU752_026360).
  Acyl-[acyl-carrier protein] + Malonyl-[acyl-carrier protein] => 3-Oxoacyl-[acyl-carrier protein]. Acyl-[acyl-carrier protein] + Malonyl-[acyl-carrier protein] <=> 3-Oxoacyl-[acyl-carrier protein] + CO2 + Acyl-carrier protein (R02768, EC 2.3.1.179, 2.3.1.41). Catalysed by 3-oxoacyl-[acyl-carrier-protein] synthase I: HU752_003170, fabB; 3-oxoacyl-[acyl-carrier-protein] synthase II: HU752_003155, fabF.
  3-Oxoacyl-[acyl-carrier protein] <=> (3R)-3-Hydroxyacyl-[acyl-carrier protein]. (3R)-3-Hydroxyacyl-[acyl-carrier protein] + NADP+ <=> 3-Oxoacyl-[acyl-carrier protein] + NADPH + H+ (R02767, EC 1.1.1.100). Catalysed by 3-oxoacyl-[acyl-carrier protein] reductase: HU752_002090, HU752_003160, HU752_004205, HU752_011610, HU752_017295, HU752_020645, HU752_022180, HU752_024145, fabG.
  (3R)-3-Hydroxyacyl-[acyl-carrier protein] <=> trans-2,3-Dehydroacyl-[acyl-carrier protein]. (3R)-3-Hydroxyacyl-[acyl-carrier protein] <=> trans-2,3-Dehydroacyl-[acyl-carrier protein] + H2O (R10208, EC 4.2.1.59). Catalysed by 3-hydroxyacyl-[acyl-carrier protein] dehydratase / trans-2-decenoyl-[acyl-carrier protein] isomerase: fabA; 3-hydroxyacyl-[acyl-carrier-protein] dehydratase: fabZ.
  trans-2,3-Dehydroacyl-[acyl-carrier protein] <=> Acyl-[acyl-carrier protein]. Acyl-[acyl-carrier protein] + NAD+ <=> trans-2,3-Dehydroacyl-[acyl-carrier protein] + NADH + H+ (R01403, EC 1.3.1.9). Catalysed by enoyl-[acyl-carrier protein] reductase / trans-2-enoyl-CoA reductase (NAD+): HU752_018595.
  Hexadecanoyl-[acp] + Malonyl-[acyl-carrier protein] => 3-Oxostearoyl-[acp]. Hexadecanoyl-[acp] + Malonyl-[acyl-carrier protein] <=> 3-Oxostearoyl-[acp] + Acyl-carrier protein + CO2 (R07762, EC 2.3.1.179, 2.3.1.41). Catalysed by 3-oxoacyl-[acyl-carrier-protein] synthase I: HU752_003170, fabB; 3-oxoacyl-[acyl-carrier-protein] synthase II: HU752_003155, fabF.
  3-Oxostearoyl-[acp] <=> (3R)-3-Hydroxyoctadecanoyl-[acyl-carrier protein]. 3-Oxostearoyl-[acp] + NADPH + H+ <=> (3R)-3-Hydroxyoctadecanoyl-[acyl-carrier protein] + NADP+ (R07763, EC 1.1.1.100). Catalysed by 3-oxoacyl-[acyl-carrier protein] reductase: HU752_002090, HU752_003160, HU752_004205, HU752_011610, HU752_017295, HU752_020645, HU752_022180, HU752_024145, fabG.
  (3R)-3-Hydroxyoctadecanoyl-[acyl-carrier protein] <=> (2E)-Octadecenoyl-[acp]. (3R)-3-Hydroxyoctadecanoyl-[acyl-carrier protein] <=> (2E)-Octadecenoyl-[acp] + H2O (R07764, EC 2.3.1.-, 4.2.1.-). Catalysed by 3-hydroxyacyl-[acyl-carrier-protein] dehydratase: fabZ.
  trans-Dec-2-enoyl-[acp] <=> cis-Dec-3-enoyl-[acp] (R07639, EC 5.3.3.14). Catalysed by 3-hydroxyacyl-[acyl-carrier protein] dehydratase / trans-2-decenoyl-[acyl-carrier protein] isomerase: fabA.
  Long-chain fatty acid => Long-chain acyl-CoA. ATP + Long-chain fatty acid + CoA <=> AMP + Diphosphate + Long-chain acyl-CoA (R00390, EC 6.2.1.3). Catalysed by long-chain-fatty-acid---CoA ligase: HU752_017280, HU752_018960, HU752_025185, fadD1, fadD2.

Other genes on the map:
  HU752_003235: acyl carrier protein [K02078]
  HU752_003240: acyl carrier protein [K02078]
  HU752_008780: acyl carrier protein [K02078]
  acpP (HU752_024510): acyl carrier protein [K02078]
  HU752_024765: acyl carrier protein [K02078]

Modules complete in this genome:
  beta-Oxidation, acyl-CoA synthesis (M00086)
  Fatty acid biosynthesis, initiation (M00082)
  Fatty acid biosynthesis, elongation (M00083)
